# D-Amino acid metabolism - Clostridium sporogenes
KEGG pathway cld00470
Organism: Clostridium sporogenes (Prokaryotes > Bacteria > Clostridia > Clostridium)
Projected from a reference pathway through KEGG orthologs, so not all of it need apply to this organism.
Class: Metabolism > Metabolism of other amino acids

Reactions:
* L-Alanine <=> D-Alanine (R00401, EC 5.1.1.1). Catalysed by alanine racemase: alr1 (CLSPO_c03040), alr2 (CLSPO_c17280), alr3 (CLSPO_c35540).
* D-Alanine => D-Alanyl-D-alanine. ATP + 2 D-Alanine <=> ADP + Orthophosphate + D-Alanyl-D-alanine (R01150, EC 6.3.2.4). Catalysed by D-alanine-D-alanine ligase: ddl (CLSPO_c04860).
* D-Glutamine => D-Glutamate. D-Glutamine + H2O <=> D-Glutamate + Ammonia (R01579, EC 3.5.1.2). Catalysed by glutaminase: glsA (CLSPO_c28830).
* D-Glutamate => UDP-N-acetylmuramoyl-L-alanyl-D-glutamate. ATP + UDP-N-acetylmuramoyl-L-alanine + D-Glutamate <=> ADP + Orthophosphate + UDP-N-acetylmuramoyl-L-alanyl-D-glutamate (R02783, EC 6.3.2.9). Catalysed by UDP-N-acetylmuramoylalanine--D-glutamate ligase: murD (CLSPO_c36920).
* L-Glutamate <=> D-Glutamate (R00260, EC 5.1.1.3). Catalysed by glutamate racemase: murI (CLSPO_c37460).
* L-Ornithine <=> D-Ornithine (R00672, EC 5.1.1.12). Catalysed by ornithine racemase: CLSPO_c19760, CLSPO_c20110.
* L-Proline <=> D-Proline (R01255, EC 5.1.1.4). Catalysed by proline racemase: prdF (CLSPO_c25700).
* D-Proline => 5-Aminopentanoate. 5-Aminopentanoate <=> D-Proline (R02825, EC 1.21.4.1). Catalysed by D-proline reductase (dithiol) PrdA: prdA2 (CLSPO_c25630), prdA3 (CLSPO_c25750), prdA1 (CLSPO_c37600); D-proline reductase (dithiol) PrdB: prdB2 (CLSPO_c25610), prdB3 (CLSPO_c25730), prdB1 (CLSPO_c37590).
* LL-2,6-Diaminoheptanedioate <=> meso-2,6-Diaminoheptanedioate (R02735, EC 5.1.1.7). Catalysed by diaminopimelate epimerase: dapF (CLSPO_c19040).
* meso-2,6-Diaminoheptanedioate => L-Lysine. meso-2,6-Diaminoheptanedioate <=> L-Lysine + CO2 (R00451, EC 4.1.1.20). Catalysed by diaminopimelate decarboxylase: lysA (CLSPO_c34590).
